A KEGG organism pathway
Organism: Rhizobium tumorigenes (Prokaryotes > Bacteria > Alphaproteobacteria > Rhizobium)
Derived from the reference map by orthology, which does not show that the pathway is active here.

Reaction sequence 1
1) D-Glucose 1-phosphate => ADP-glucose. ATP + D-Glucose 1-phosphate <=> Diphosphate + ADP-glucose (R00948, EC 2.7.7.27). Catalysed by glucose-1-phosphate adenylyltransferase: glgC (PR017_12250).
2) ADP-glucose => Amylose. ADP-glucose + Amylose <=> ADP + Amylose (R02421, EC 2.4.1.21). Catalysed by starch synthase: glgA (PR017_12255).
3) Amylose <=> Starch (R02110, EC 2.4.1.18). Catalysed by 1,4-alpha-glucan branching enzyme: glgB (PR017_12245), glgB (PR017_26920).
4) Starch => Maltodextrin. Starch + n H2O <=> (n+1) Maltodextrin (R11261, EC 3.2.1.68). Catalysed by isoamylase: glgX (PR017_17595).
5) Maltodextrin <=> 1-alpha-D-[(1->4)-alpha-D-Glucosyl](n-1)-alpha-D-glucopyranoside (R01824, EC 5.4.99.15). Catalysed by (1->4)-alpha-D-glucan 1-alpha-D-glucosylmutase: treY (PR017_17505).
6) 1-alpha-D-[(1->4)-alpha-D-Glucosyl](n-1)-alpha-D-glucopyranoside => alpha,alpha-Trehalose. 1-alpha-D-[(1->4)-alpha-D-Glucosyl](n-1)-alpha-D-glucopyranoside + H2O <=> alpha,alpha-Trehalose + Maltodextrin (R11256, EC 3.2.1.141). Catalysed by maltooligosyltrehalose trehalohydrolase: treZ (PR017_16450).

Reaction sequence 2
1) Starch => D-Glucose 1-phosphate. Starch + Orthophosphate <=> Amylose + D-Glucose 1-phosphate (R02111, EC 2.4.1.1). Catalysed by glycogen phosphorylase: PR017_12240; 4-alpha-glucanotransferase: malQ (PR017_06940); glycogen debranching enzyme: glgX (PR017_12265).
2) D-Glucose 1-phosphate <=> D-Glucose 6-phosphate (R08639, EC 5.4.2.2). Catalysed by phosphoglucomutase: PR017_12260.

Further reactions
  D-Glucose 1-phosphate => UDP-glucose. UTP + D-Glucose 1-phosphate <=> Diphosphate + UDP-glucose (R00289, EC 2.7.7.9). Catalysed by UTP--glucose-1-phosphate uridylyltransferase: galU (PR017_12070), galU (PR017_21365).
  D-Glucose => D-Glucose 6-phosphate. ATP + D-Glucose <=> ADP + D-Glucose 6-phosphate (R00299, EC 2.7.1.2). Catalysed by glucokinase: PR017_16390; glucokinase: PR017_24535.
  D-Glucose 6-phosphate <=> D-Fructose 6-phosphate (R00771, EC 5.3.1.9). Catalysed by glucose-6-phosphate isomerase: pgi (PR017_00520).
  UDP-glucose + D-Glucose 6-phosphate => alpha,alpha'-Trehalose 6-phosphate. UDP-glucose + alpha-D-Glucose 6-phosphate <=> UDP + alpha,alpha'-Trehalose 6-phosphate (R02737, EC 2.4.1.15). Catalysed by trehalose 6-phosphate synthase: otsA (PR017_17260).
  alpha,alpha'-Trehalose 6-phosphate => alpha,alpha-Trehalose. alpha,alpha'-Trehalose 6-phosphate + H2O <=> alpha,alpha-Trehalose + Orthophosphate (R02778, EC 3.1.3.12). Catalysed by trehalose 6-phosphate phosphatase: otsB (PR017_17265).
  alpha-Maltose 1-phosphate => Amylose. alpha-Maltose 1-phosphate + Amylose(n) <=> Orthophosphate + Amylose(n+2) (R09994, EC 2.4.99.16). Catalysed by starch synthase (maltosyl-transferring): PR017_26910.
  Cellobiose => D-Glucose. Cellobiose + H2O <=> 2 D-Glucose (R00306, EC 3.2.1.21). Catalysed by beta-glucosidase: PR017_19810; beta-glucosidase: PR017_12430.
  Cellulose => Cellodextrin. Cellulose + H2O <=> Cellulose + Cellodextrin (R11307, EC 3.2.1.4). Catalysed by endoglucanase: PR017_16795.
  Cellodextrin => Cellobiose + D-Glucose. Cellodextrin + (n-2) H2O <=> (n-2) D-Glucose + Cellobiose (R02887, EC 3.2.1.21). Catalysed by beta-glucosidase: PR017_19810; beta-glucosidase: PR017_12430.
  Cellodextrin <=> Cellobiose (R11308, EC 3.2.1.4). Catalysed by endoglucanase: PR017_16795.
  Starch <=> Dextrin + Maltose (R02112, EC 3.2.1.1). Catalysed by alpha-amylase: amyA (PR017_05540); maltose alpha-D-glucosyltransferase / alpha-amylase: PR017_20335, treS (PR017_26915).
  Maltose => D-Glucose. Maltose + H2O <=> 2 D-Glucose (R00028, EC 3.2.1.20). Catalysed by alpha-glucosidase: PR017_01395, PR017_10405.
  Maltose <=> alpha,alpha-Trehalose (R01557, EC 5.4.99.16). Catalysed by maltose alpha-D-glucosyltransferase / alpha-amylase: PR017_20335, treS.
  Maltose => D-Glucose + Amylose. Amylose + n D-Glucose <=> n Maltose (R05196, EC 2.4.1.25). Catalysed by 4-alpha-glucanotransferase: malQ.
  Maltodextrin => Maltose. Maltodextrin + H2O <=> Maltose (R11262, EC 3.2.1.1). Catalysed by alpha-amylase: amyA; maltose alpha-D-glucosyltransferase / alpha-amylase: PR017_20335, treS.
  Sucrose => D-Glucose + D-Fructose. Sucrose + H2O <=> D-Fructose + D-Glucose (R00801, EC 3.2.1.20). Catalysed by alpha-glucosidase: PR017_01395, PR017_10405.
  D-Fructose => D-Fructose 6-phosphate. ATP + D-Fructose <=> ADP + D-Fructose 6-phosphate (R00760, EC 2.7.1.4). Catalysed by fructokinase: PR017_00460, PR017_20030.
  Sucrose <=> D-Fructose + D-Glucose 1-phosphate. Sucrose + Orthophosphate <=> D-Fructose + D-Glucose 1-phosphate (R00803, EC 2.4.1.7). Catalysed by sucrose phosphorylase: gtfA (PR017_22070).
  UDP-glucose => Cellulose. UDP-glucose + Cellulose <=> UDP + Cellulose (R02889, EC 2.4.1.12). Catalysed by cellulose synthase (UDP-forming): bcsA (PR017_17490).
  beta-D-Glucoside => D-Glucose. beta-D-Glucoside + H2O <=> D-Glucose + ROH (R03527, EC 3.2.1.21). Catalysed by beta-glucosidase: PR017_19810; beta-glucosidase: PR017_12430.

Name of this pathway: Starch and sucrose metabolism - Rhizobium tumorigenes
KEGG pathway rtu00500
Class: Metabolism > Carbohydrate metabolism

Modules complete in this genome
  Trehalose biosynthesis, D-glucose-1P => trehalose (M00565)
  Glycogen degradation, glycogen => glucose-6P (M00855)
  Glycogen biosynthesis, glucose-1P => glycogen/starch (M00854)
